Base excision repair - Thioalkalivibrio sulfidiphilus
KEGG pathway tgr03410
Organism: Thioalkalivibrio sulfidiphilus (Prokaryotes > Bacteria > other Gammaproteobacteria > Thioalkalivibrio)
Derived from the reference map by orthology, which does not show that the pathway is active here.
Class: Genetic Information Processing > Replication and repair

Genes:
Tgr7_2633: endonuclease III [K10773; EC 3.2.2.-, 4.2.99.18]
Tgr7_2945: A/G-specific DNA-adenine glycosylase [K03575; EC 3.2.2.31]
Tgr7_0319: DNA-formamidopyrimidine glycosylase [K10563; EC 3.2.2.23, 4.2.99.18]
Tgr7_3176: DNA-(apurinic or apyrimidinic site) lyase / endonuclease VIII [K05522; EC 3.2.2.-, 4.2.99.18]
Tgr7_2619: DNA-3-methyladenine glycosylase I [K01246; EC 3.2.2.20]
Tgr7_1908: conserved hypothetical protein [K21929; EC 3.2.2.27]
Tgr7_2152: phage SPO1 DNA polymerase-related protein [K21929; EC 3.2.2.27]
Tgr7_0007: exodeoxyribonuclease III [K01142; EC 3.1.11.2]
Tgr7_0109: exodeoxyribonuclease III Xth [K01142; EC 3.1.11.2]
Tgr7_0087: DNA polymerase I [K02335; EC 2.7.7.7]
Tgr7_1460: single-stranded-DNA-specific exonuclease RecJ [K07462; EC 3.1.-.-]
Tgr7_2024: DNA ligase (NAD(+)) [K01972; EC 6.5.1.2]
